One subsystem of Lactobacillus plantarum subsp. argentoratensis DSM 16365 (Tjmoutinho/Lactobacillus), a genome-scale metabolic model of Lactiplantibacillus argentoratensis DSM 16365: 4 reactions and 6 genes.
The model file names no subsystems; reactions are grouped by the subsystem or pathway that their identifiers have in BiGG, VMH, KEGG or MetaCyc, so a group may be only a fragment of its pathway.

1. Palmitoyl-CoA:retinol O-acyltransferase, EC 2.3.1.76
   Palmitoyl-CoA + Retinol <=> CoA + Retinol palmitate  (cytosol)
   Genes: 1423831_._3_._peg_._1641

2. Acyl-CoA:retinol O-acyltransferase, EC 2.3.1.76
   Retinol + Acyl-CoA <=> CoA + H+ + Retinyl ester  (cytosol)
   Genes: 1423831_._3_._peg_._1641

3. Retinol:NAD+ oxidoreductase, EC 1.1.1.1, 1.1.1.105
   NAD + Retinol <=> NADH + H+ + Retinal  (cytosol)
   Genes: 1423831_._3_._peg_._120 or 1423831_._3_._peg_._1286 or 1423831_._3_._peg_._147 or 1423831_._3_._peg_._2429 or 1423831_._3_._peg_._432

4. Palmitoyl-CoA:retinol O-acyltransferase, EC 2.3.1.76
   Palmitoyl-CoA + 11-cis-Retinol <=> CoA + 11-cis-Retinyl palmitate  (cytosol)
   Genes: 1423831_._3_._peg_._1641

Genes: 1423831_._3_._peg_._1641, 1423831_._3_._peg_._120, 1423831_._3_._peg_._1286, 1423831_._3_._peg_._147, 1423831_._3_._peg_._2429, 1423831_._3_._peg_._432

Subsystem: Retinol metabolism